Lipoprotein biosynthesis (N-acyl transfer) in Sphingomonas oligophenolica

Class: Protein modification. Proteins placed by automatic annotation (unreviewed entries).

Member: apolipoprotein N-acyltransferase (EC 2.3.1.269). Genes: lnt (EAH84_09250, A0A502CKP8)
  N-terminal S-1,2-diacyl-sn-glyceryl-L-cysteinyl-[lipoprotein] + a glycerophospholipid = N-acyl-S-1,2-diacyl-sn-glyceryl-L-cysteinyl-[lipoprotein] + a 2-acyl-sn-glycero-3-phospholipid + H(+) [RHEA:48228]
